Regulon: Potri.008G081500 targets
Species: Populus trichocarpa
Database: PlantRegMap
Method: promoter motif matches that lie in conserved elements or pass the FunTFBS conservation filter

Targets with a functional binding site (FunTFBS) (8):
Potri.007G099400, Potri.013G055000, Potri.001G343800, Potri.015G037100, Potri.011G058400, Potri.004G013800, Potri.014G165300, Potri.005G211000

Targets with a motif in a conserved element (68):
Potri.013G010200, Potri.001G267300, Potri.004G149500, Potri.013G053500, Potri.019G066000, Potri.010G001200, Potri.007G099600, Potri.004G049300, Potri.009G149600, Potri.015G049700, Potri.018G033200, Potri.009G020800, Potri.007G088500, Potri.006G099600, Potri.007G046100, Potri.008G073700, Potri.017G144800, Potri.002G132500, Potri.018G083900, Potri.017G021900, Potri.008G128800, Potri.001G153200, Potri.009G027700, Potri.012G033900, Potri.015G124000,
Potri.006G276800, Potri.T043800, Potri.005G079100, Potri.007G099300, Potri.010G121900, Potri.T001800, Potri.003G112400, Potri.014G101900, Potri.016G141100, Potri.007G036300, Potri.019G082000, Potri.006G114400, Potri.004G038200, Potri.016G144100, Potri.009G110300, Potri.004G188900, Potri.009G037300, Potri.012G020200, Potri.008G025700, Potri.T079900, Potri.018G056700, Potri.010G162300, Potri.006G252600, Potri.009G061500, Potri.005G125300,
Potri.019G092300, Potri.008G156700, Potri.017G137100, Potri.005G000900, Potri.007G099200, Potri.T050400, Potri.018G143300, Potri.001G245400, Potri.015G096900, Potri.005G238000, Potri.015G147800, Potri.010G183600, Potri.013G117900, Potri.003G013800, Potri.002G203800, Potri.007G054200, Potri.012G131700, Potri.018G090100
